Organism: Roseburia faecis. Proteins placed by automatic annotation (unreviewed entries).

Sub-pathway: cob(II)yrinate a,c-diamide from sirohydrochlorin (anaerobic route)
Step 6 of 10: cobalt-precorrin-5B (C(1))-methyltransferase (EC 2.1.1.195). Genes: cbiD (M72_11021, A0A0M6WT93)
  Co-precorrin-5B + S-adenosyl-L-methionine = Co-precorrin-6A + S-adenosyl-L-homocysteine [RHEA:26285]
Step 10 of 10: cobyrinate a,c-diamide synthase (glutamine-hydrolyzing) (EC 6.3.5.11). Genes: cbiA (M72_10971, A0A0M6WT81)
  cob(II)yrinate + 2 L-glutamine + 2 ATP + 2 H2O = cob(II)yrinate a,c diamide + 2 L-glutamate + 2 ADP + 2 phosphate + 2 H(+) [RHEA:26289]

Sub-pathway: adenosylcobalamin from cob(II)yrinate a,c-diamide
Step 5 of 7: adenosylcobinamide-phosphate guanylyltransferase (EC 2.7.7.62); adenosylcobinamide kinase (EC 2.7.1.156). Genes: M72_21461 (A0A0M6WFG1)
  adenosylcob(III)inamide phosphate + GTP + H(+) = adenosylcob(III)inamide-GDP + diphosphate [RHEA:22712]
  adenosylcob(III)inamide + GTP = adenosylcob(III)inamide phosphate + GDP + H(+) [RHEA:15765]
  adenosylcob(III)inamide + ATP = adenosylcob(III)inamide phosphate + ADP + H(+) [RHEA:15769]
Step 7 of 7: adenosylcobinamide-GDP ribazoletransferase (EC 2.7.8.26). Genes: cobS (M72_21451, A0A0M6WE70)
  alpha-ribazole + adenosylcob(III)inamide-GDP = adenosylcob(III)alamin + GMP + H(+) [RHEA:16049]
  alpha-ribazole 5'-phosphate + adenosylcob(III)inamide-GDP = adenosylcob(III)alamin 5'-phosphate + GMP + H(+) [RHEA:23560]

Not placed at a step:
Other members. Genes: cobD (M72_21401, A0A0M6WE63), cobQ (M72_21491, A0A0M6WFP3), M72_21421 (A0A0M6WFS3), M72_10981 (A0A0M6WTA8), M72_11031 (A0A0M6WTB7), M72_10991 (A0A0M6WUK3), M72_10961 (A0A0M6WW15)

Pathway: adenosylcobalamin biosynthesis (cofactor biosynthesis) in Roseburia faecis.
